Pathway: Arginine and proline metabolism - Ascidia mentula (solitary sea squirt)
KEGG pathway amen00330
Organism: Ascidia mentula (solitary sea squirt)
Genes are placed on KEGG's reference pathway by orthology. The organism may not use every step.
Only part of this genome's gene assignments is listed here.
Class: Metabolism > Amino acid metabolism

## Creatine pathway (module M00047, complete in this genome)
1) L-Arginine <=> Guanidinoacetate. L-Arginine + Glycine <=> L-Ornithine + Guanidinoacetate (R00565, EC 2.1.4.1). Catalysed by glycine amidinotransferase: LOC145903425 (145903425), LOC145907135 (145907135), LOC145907910 (145907910).
2) Guanidinoacetate => Creatine. S-Adenosyl-L-methionine + Guanidinoacetate <=> S-Adenosyl-L-homocysteine + Creatine (R01883, EC 2.1.1.2). Catalysed by guanidinoacetate N-methyltransferase: LOC145911347 (145911347).
3) Creatine => Phosphocreatine. ATP + Creatine <=> ADP + Phosphocreatine (R01881, EC 2.7.3.2). Catalysed by creatine kinase: LOC145899526 (145899526), LOC145903801 (145903801), LOC145906731 (145906731).
4) Phosphocreatine => Creatinine. Phosphocreatine <=> Creatinine + Orthophosphate (R07420). Non-enzymatic.

## Further reactions
- N4-Acetylaminobutanal => 4-Acetamidobutanoate. N4-Acetylaminobutanal + NAD+ + H2O <=> 4-Acetamidobutanoate + NADH + H+ (R05050, EC 1.2.1.3). Catalysed by aldehyde dehydrogenase family 9 member A1: LOC145913225 (145913225).
- 4-Aminobutanoate => 4-Guanidinobutanoate. L-Arginine + 4-Aminobutanoate <=> L-Ornithine + 4-Guanidinobutanoate (R01989, EC 2.1.4.1). Catalysed by glycine amidinotransferase: LOC145903425, LOC145907135, LOC145907910.
- 4-Aminobutyraldehyde => 4-Aminobutanoate. 4-Aminobutyraldehyde + NADP+ + H2O <=> 4-Aminobutanoate + NADPH + H+ (R01986, EC 1.2.1.3). Catalysed by aldehyde dehydrogenase family 9 member A1: LOC145913225.
- 4-Aminobutyraldehyde => 4-Aminobutanoate. 4-Aminobutyraldehyde + NAD+ + H2O <=> 4-Aminobutanoate + NADH + H+ (R02549, EC 1.2.1.3). Catalysed by aldehyde dehydrogenase family 9 member A1: LOC145913225.

## Modules complete in this genome
- Creatine pathway (M00047)
